Organism: Homo sapiens

Components:
PRAMEF4 (PRAME family member 4, UniProt O60810)
PRAMEF5 (PRAME family member 5, UniProt Q5TYX0)

hu.MAP: huMAP3_01349.1
Evidence: machine learning method evidence used in automatic assertion (ECO:0008004)

Complex: Predicted complex PRAMEF4-PRAMEF5
Complex Portal accession: CPX-24996